Salinispira pacifica L21-RPul-D2
================================

Carbohydrate-active enzymes of this genome, by CAZy family (locus or protein name [GenBank protein]).
Taxonomy ID: 1307761
Lineage: cellular organisms; Bacteria; Pseudomonadati; Spirochaetota; Spirochaetia; Spirochaetales; Spirochaetaceae; Salinispira
Glycoside Hydrolases (GH) in 58 proteins; GlycosylTransferases (GT) in 20 proteins; Carbohydrate Esterases (CE) in 2 proteins; Carbohydrate-Binding Modules (CBM) in 12 proteins

GH1
  L21SP2_3095 [AHC16437.1]
GH2
  L21SP2_3090 [AHC16434.1]
  L21SP2_3245 [AHC16585.1]
  L21SP2_2761 [AHC16111.1]
GH3
  L21SP2_1071 [AHC14482.1]
  L21SP2_1226 [AHC14627.1]
  L21SP2_3386 [AHC16724.1]
  L21SP2_3392 [AHC16730.1]
  L21SP2_0041 [AHC13487.1]
  L21SP2_2629 [AHC15981.1]
GH4
  L21SP2_2350 [AHC15703.1]
GH10
  L21SP2_2516 (fragment) [AHC15868.1]
  L21SP2_2517 (fragment) [AHC15869.1]
GH13
  L21SP2_0024 [AHC13470.1]
  L21SP2_0103 [AHC13547.1]
  L21SP2_0145 [AHC13589.1]
  L21SP2_0398 [AHC13830.1]
  L21SP2_0548 [AHC13980.1]
  L21SP2_0626 [AHC14055.1]
  L21SP2_0791 [AHC14213.1]
  L21SP2_1691 [AHC15074.1]
  L21SP2_2101 [AHC15468.1]
  L21SP2_2353 [AHC15706.1]
  L21SP2_2554 [AHC15906.1]
  L21SP2_2594 [AHC15946.1]
  L21SP2_2697 [AHC16049.1]
  L21SP2_2801 [AHC16151.1]
  L21SP2_2949 [AHC16295.1]
  L21SP2_3450 [AHC16786.1]
  L21SP2_0110 [AHC13554.1]
  L21SP2_0445 [AHC13877.1]
  L21SP2_2946 [AHC16292.1]
  L21SP2_3201 [AHC16541.1]
GH16+CBM4+CBM4+CBM6
  L21SP2_0759 [AHC14184.1]
GH20
  L21SP2_3002 [AHC16348.1]
GH23
  L21SP2_0258 [AHC13700.1]
  L21SP2_3260 [AHC16600.1]
GH23+CBM50
  L21SP2_2201 [AHC15564.1]
GH30
  L21SP2_0766 [AHC14191.1]
GH31
  L21SP2_0552 [AHC13984.1]
  L21SP2_2727 [AHC16079.1]
GH36
  L21SP2_2760 [AHC16110.1]
  L21SP2_2809 [AHC16159.1]
GH38
  L21SP2_0530 [AHC13962.1]
GH43+CBM91
  L21SP2_2518 [AHC15870.1]
GH55
  L21SP2_3342 [AHC16680.1]
GH57
  L21SP2_1153 [AHC14556.1]
  L21SP2_0824 (fragment) [AHC14246.1]
GH63
  L21SP2_3493 [AHC16829.1]
GH77
  L21SP2_0023 [AHC13469.1]
  L21SP2_0174 [AHC13618.1]
GH94
  L21SP2_2628 [AHC15980.1]
  L21SP2_3092 [AHC16436.1]
GH133
  L21SP2_0102 [AHC13546.1]
GH149
  L21SP2_0760 [AHC14185.1]
GH176
  L21SP2_3176 [AHC16516.1]
GT1
  L21SP2_0433 [AHC13865.1]
GT2
  L21SP2_3228 [AHC16568.1]
GT4
  L21SP2_1426 [AHC14823.1]
  L21SP2_2636 [AHC15988.1]
  L21SP2_3138 [AHC16480.1]
  L21SP2_3206 [AHC16546.1]
  L21SP2_3438 [AHC16776.1]
  L21SP2_3463 [AHC16799.1]
  L21SP2_3137 [AHC16479.1]
GT5
  L21SP2_1224 [AHC14625.1]
GT26
  L21SP2_0058 [AHC13504.1]
GT28
  L21SP2_0918 [AHC14338.1]
  L21SP2_0800 [AHC14222.1]
GT35
  L21SP2_3217 [AHC16557.1]
GT51
  L21SP2_1408 [AHC14807.1]
  L21SP2_1005 [AHC14423.1]
  L21SP2_3447 [AHC16783.1]
GT81
  L21SP2_3203 [AHC16543.1]
GT119
  L21SP2_1159 [AHC14562.1]
  L21SP2_1779 [AHC15156.1]
CE7
  L21SP2_0523 [AHC13955.1]
CE9
  L21SP2_2631 [AHC15983.1]
CBM35
  L21SP2_0107 [AHC13551.1]
CBM41+CBM48+GH13
  L21SP2_0122 [AHC13566.1]
CBM48
  L21SP2_2170 [AHC15533.1]
CBM48+GH13
  L21SP2_2167 [AHC15530.1]
CBM50
  L21SP2_1410 [AHC14809.1]
CBM50+CBM50
  L21SP2_1213 [AHC14614.1]
  L21SP2_2118 [AHC15485.1]